MapMan bin: Protein biosynthesis > ribosome biogenesis > small ribosomal subunit (SSU) > SSU processome > pre-40S ribosomal subunit nuclear assembly > UtpA module > assembly factor (UTP4/PCN)
Species: Calamus simplicifolius
Database: MapMan bin assignment (PLAZA 5.0)
Identifier: 17.1.3.2.1.2.1
Parent bin: Protein biosynthesis > ribosome biogenesis > small ribosomal subunit (SSU) > SSU processome > pre-40S ribosomal subunit nuclear assembly > UtpA module

Genes assigned to this bin (2):
- CALSI_Maker00028917
- CALSI_Maker00037627
